MapMan bin: Photosynthesis > photophosphorylation > chlororespiration > NADH dehydrogenase-like (NDH) complex > assembly and maintenance
Species: Chlamydomonas reinhardtii
Database: MapMan bin assignment (PLAZA 5.0)
Identifier: 1.1.8.1.6
Parent bin: Photosynthesis > photophosphorylation > chlororespiration > NADH dehydrogenase-like (NDH) complex
Child terms with annotated genes: Photosynthesis > photophosphorylation > chlororespiration > NADH dehydrogenase-like (NDH) complex > assembly and maintenance > Cpn60 chaperonin heterodimer (3)

Photosynthesis > photophosphorylation > chlororespiration > NADH dehydrogenase-like (NDH) complex > assembly and maintenance > Cpn60 chaperonin heterodimer (3):
CHLRE_04g231222v5, CHLRE_07g339150v5, CHLRE_17g741450v5
